One subsystem of AGORA2 Campylobacter concisus UNSWCD, a genome-scale metabolic model of Campylobacter concisus UNSWCD, version 2.01: 4 reactions and 6 genes.

1. L-Glutamate 5-Semialdehyde Dehydratase (Spontaneous)
   L-Glutamate 5-semialdehyde → 1-Pyrroline-5-carboxylate + H2O + H+  (cytosol)

2. Glycine Amidinotransferase, Cytosolic, EC 2.1.4.1
   L-arginine + Glycine ⇌ guanidinoacetic acid + Ornithine  (cytosol)
   Genes: UNSWCD_RS02600 or WP_002939647.1

3. ornithine carbamoyltransferase, EC 2.1.3.3
   Carbamoyl phosphate + Ornithine ⇌ L-citrulline + H+ + phosphate  (cytosol)
   Genes: 929793.3.1098_21.peg

4. Ornithine Decarboxylase, EC 4.1.1.17
   H+ + Ornithine → CO2 + Putrescine  (cytosol)
   Genes: WP_002939745.1 or WP_004317179.1 or UNSWCD_RS02575

Subsystem: Urea cycle